# Biosynthesis of vancomycin group antibiotics - Ancylobacter pratisalsi
KEGG pathway apra01055
Organism: Ancylobacter pratisalsi (Prokaryotes > Bacteria > Alphaproteobacteria > Ancylobacter)
The steps and any description are KEGG's general ones. This genome's genes are matched to them by orthology.
Class: Metabolism > Metabolism of terpenoids and polyketides

[Reactions]
  dTDP-glucose => dTDP-4-oxo-6-deoxy-D-glucose. dTDP-glucose <=> dTDP-4-oxo-6-deoxy-D-glucose + H2O (R06513, EC 4.2.1.46). Catalysed by dTDP-glucose 4,6-dehydratase: rfbB (G3A50_12715).
  (S)-4-Hydroxymandelate => 4-Hydroxyphenylglyoxylate. (S)-4-Hydroxymandelate + Oxygen <=> 4-Hydroxyphenylglyoxylate + Hydrogen peroxide (R06633, EC 1.1.3.46). Catalysed by 4-hydroxymandelate oxidase: G3A50_03145.
